Neuroactive ligand-receptor interaction - Peromyscus maniculatus bairdii (prairie deer mouse)
KEGG pathway pmav04080
Organism: Peromyscus maniculatus bairdii (prairie deer mouse) (Eukaryotes > Animals > Mammals > Rodents)
The steps and any description are KEGG's general ones. This genome's genes are matched to them by orthology.
Only part of this genome's gene assignments is listed here.
Class: Environmental Information Processing > Signaling molecules and interaction

Interactions and regulation (reference wiring, genes placed by orthology):
Key: -> activation, -| inhibition, => induced expression, =| repressed expression, --- binding, -+- dissociation, ..> indirect effect, -/- lost interaction, ... state change.
Acetylcholine -> Chrm1 group (Chrm1, Chrm2, Chrm3, Chrm4, Chrm5)
L-Adrenaline/L-Noradrenaline -> Adra1a group (Adra1a, Adra1b, Adra1d, Adra2a, Adra2b, Adra2c, Adrb1, Adrb2, Adrb3)
Dopamine -> Drd1 group (Drd1, Drd2, Drd3, Drd4, Drd5)
Kiss1 -> Kiss1r
Pomc -> Mc3r/Mc4r
F2/Plg/102919621 [CTSG] -> F2r/F2rl2/F2rl3
Avp -> Avpr1a/Avpr1b/Avpr2
Anandamide/2-Arachidonoylglycerol -> Cnr1/Cnr2
2-Acetyl-1-alkyl-sn-glycero-3-phosphocholine -> Ptafr
Crh -> Crhr1/Crhr2
Slurp1/Slurp2/Lypd6 -> Chrna1 group (Chrna1, Chrna2, Chrna3, Chrna4, Chrna5, Chrna6, Chrna9, Chrna10, Chrnb1, Chrnb2, Chrnb3, Chrnb4, Chrnd, Chrne, Chrng, 102923597 [CHRNA7])
N-Acetylaspartylglutamate -> Grin1 group (Grin1, Grin2a, Grin2c, Grin2d, Grin3a, Grin3b)
4-Aminobutanoate -> Gabra3 group (Gabra3, Gabra5, Gabra2, Gabra6, Gabra1, Gabra4, Gabrb3, Gabrb2, Gabrb1, Gabrd, Gabrg3, Gabrg1, Gabrg2, Gabrp, Gabrr2, Gabrr1, Gabrr3, Gabrq)
Acetylcholine -> Chrna1 group
Serotonin -> Htr1d group (Htr1d, Htr1f, Htr1a, Htr1b, Htr2b, Htr2c, Htr2a, Htr5a, Htr6, Htr7, 102903612 [HTR5])
Histamine -> Hrh1/Hrh2/Hrh3
Prlh -> Prlhr
Trh -> Trhr/102923343 [TRHR]
Gcg -> Gcgr
Gcg -> Glp2r
ATP/UTP/ADP -> P2rx2 group (P2rx2, P2rx3, P2rx4, P2rx5, P2rx7, P2rx6)
L-Glutamate -> Gria1 group (Gria1, Gria2, Gria3, Gria4, Grik1, Grik2, Grik3, Grik4, Grik5, Grid2, Grin1, Grin2a, Grin2c, Grin2d, Grin3a, Grin3b)
L-Aspartate -> Gria1 group
L-Cysteate -> Gria1 group
L-Homocysteic acid -> Gria1 group
Apela -> Aplnr
Agt -> Agtr1/Agtr2/102915006 [AGTR1]
Apln -> Aplnr
Npy -> Npy1r group (Npy1r, Npy5r, Gpr83, 102906184 [NPY4R], 102912139 [GPR83])
Npb -> Npbwr1
Cga -> Fshr
Cga -> Lhcgr
Tshb/Cga -> Tshr
Gpha2 -> Tshr
Melatonin -> Mtnr1a/Mtnr1b
1-Acyl-sn-glycerol 3-phosphate -> Lpar1/Lpar2
Adcyap1 -> Adcyap1r1
Glycine -> Glra1/Glra2/Glra3
beta-Alanine -> Glra1/Glra2/Glra3
Taurine -> Glra1/Glra2/Glra3
N-Arachidonyldopamine -> Trpv1
102910862 [C3] -> C3ar1
Bombesin -> Nmbr/Grpr
Pomc/Pdyn -> Oprd1 group (Oprd1, Oprk1, Oprm1, Oprl1)
Morphine -> Oprd1 group
Endomorphin-1/Endomorphin-2 -> Oprd1 group
Prostaglandin D2 -> Ptgdr
Prostaglandin E2 -> Ptger1 group (Ptger1, Ptger2, Ptger3, Ptger4)
Sphingosine 1-phosphate/Sphinganine 1-phosphate -> S1pr1 group (S1pr1, S1pr2, S1pr4, S1pr5)
Leukotriene B4 -> Ltb4r2
Vip -> Vipr1
N-Oleoyldopamine -> Trpv1
Anandamide -> Trpv1
Porphyrin -> Tspo
Palmitoylethanolamide -> Trpv1
C5 -> C5ar1
Cck -> Cckar/Cckbr
Oxt -> Oxtr
Sst -> Sstr2 group (Sstr2, Sstr3, Sstr4, Sstr5)
Prostaglandin F2alpha -> Ptgfr
Prostaglandin I2 -> Ptgir
Thromboxane A2 -> Tbxa2r
Agt -> 102909383 [MAS1]
Rln3 -> Rxfp1/Rxfp3
L-Glutamate/L-Aspartate/L-Cysteate -> Grm1 group (Grm1, Grm2, Grm3, Grm4, Grm5, Grm6, Grm7, Grm8)
102923755 [GH] -> Ghr
Cortisol -> Nr3c1
Triiodothyronine/Thyroxine -> Thrb
Edn1/Edn3 -> Ednra
Tac1 -> Tacr1
Tac1 -> Tacr2
Adenosine -> Adora1 group (Adora1, Adora2a, Adora2b, Adora3)
ATP/UTP/ADP -> P2ry2 group (P2ry2, P2ry1, P2ry4, Lpar6, P2ry13)
Leukotriene C4/Leukotriene D4/Leukotriene E4 -> Cysltr1/Cysltr2
4-Aminobutanoate -> Gabbr1/Gabbr2/Gpr156
Lep -> Lepr
Prl -> Prlr
Progesterone -> Pgrmc2/Pgrmc1
Progesterone -> Pgrmc2/Pgrmc1

Genes:
F2 (102920638): coagulation factor II (thrombin) [K01313; EC 3.4.21.5]
Plg (102908135): plasminogen [K01315; EC 3.4.21.7]
102919621: cathepsin G [K01319; EC 3.4.21.20]
F2r (102908169): coagulation factor II (thrombin) receptor [K03914]
Bdkrb1 (102913345): bradykinin receptor B1 [K03915]
Bdkrb2 (102913654): bradykinin receptor B2 [K03916]
102910862: complement C3 isoform X1 [K03990]
C5 (102918909): complement component 5 [K03994]
C3ar1 (102925532): C3a anaphylatoxin chemotactic receptor [K04009]
C5ar1 (102905731): C5a anaphylatoxin chemotactic receptor 1 [K04010]
Chrm1 (102925458): muscarinic acetylcholine receptor M1 [K04129]
Chrm2 (102917110): muscarinic acetylcholine receptor M2 [K04130]
Chrm3 (102922162): muscarinic acetylcholine receptor M3 [K04131]
Chrm4 (102918487): muscarinic acetylcholine receptor M4 [K04132]
Chrm5 (102923972): muscarinic acetylcholine receptor M5 [K04133]
Adra1a (102927553): adrenergic receptor alpha-1A [K04135]
Adra1b (102909759): adrenergic receptor alpha-1B [K04136]
Adra1d (102924105): adrenergic receptor alpha-1D [K04137]
Adra2a (102917215): adrenergic receptor alpha-2A [K04138]
Adra2b (102911612): adrenergic receptor alpha-2B [K04139]
Adra2c (102924033): adrenergic receptor alpha-2C [K04140]
Adrb1 (102903709): adrenergic receptor beta-1 [K04141]
Adrb2 (102921054): adrenergic receptor beta-2 [K04142]
Adrb3 (102925544): adrenergic receptor beta-3 [K04143]
Drd1 (102919365): dopamine receptor D1 [K04144]
Drd2 (102912723): dopamine receptor D2 [K04145]
Drd3 (102919249): dopamine receptor D3 [K04146]
Drd4 (102908955): dopamine receptor D4 [K04147]
Hrh1 (102911665): histamine receptor H1 [K04149]
Hrh2 (102918550): histamine receptor H2 [K04150]
Hrh3 (102911561): histamine receptor H3 [K04151]
Htr1d (102918580): 5-hydroxytryptamine receptor 1 [K04153]
Htr1f (102920229): 5-hydroxytryptamine receptor 1 [K04153]
Htr1a (102922897): 5-hydroxytryptamine receptor 1 [K04153]
Htr1b (102928028): 5-hydroxytryptamine receptor 1 [K04153]
Htr2b (102906626): 5-hydroxytryptamine receptor 2 [K04157]
Htr2c (102916973): 5-hydroxytryptamine receptor 2 [K04157]
Htr2a (102927052): 5-hydroxytryptamine receptor 2 [K04157]
102903612: 5-hydroxytryptamine receptor 5 [K04161]
Htr5a (102927486): 5-hydroxytryptamine receptor 5 [K04161]
Htr6 (102909926): 5-hydroxytryptamine receptor 6 [K04162]
Htr7 (102918305): 5-hydroxytryptamine receptor 7 [K04163]
Agtr1 (102911541): angiotensin II receptor type 1 [K04166]
102915006: angiotensin II receptor type 1 [K04166]
Agtr2 (102912646): angiotensin II receptor type 2 [K04167]
Nmbr (102919258): neuromedin B receptor [K04168]
Grpr (102922640): gastrin-releasing peptide receptor [K04169]
Aplnr (102913120): apelin receptor [K04174]
Cckar (102906779): cholecystokinin A receptor [K04194]
Cckbr (102907984): cholecystokinin B receptor [K04195]
Ednra (102920160): endothelin receptor type A [K04197]
Mc3r (102907244): melanocortin 3 receptor [K04201]
Mc4r (102905826): melanocortin 4 receptor [K04202]
Npy1r (102904988): neuropeptide Y receptor type 1 [K04204]
102906184: neuropeptide Y receptor type 4 [K04206]
Npy5r (102904271): neuropeptide Y receptor type 5 [K04207]
102912139: G protein-coupled receptor 83 [K04210]
Gpr83 (102913965): G protein-coupled receptor 83 [K04210]
Ntsr1 (102914821): neurotensin receptor 1 [K04211]
Oprd1 (102919470): delta-type opioid receptor [K04213]
Oprk1 (102913145): kappa-type opioid receptor [K04214]
Oprm1 (102921023): mu-type opioid receptor [K04215]
Oprl1 (102917004): nociceptin receptor [K04216]
Sstr2 (102906864): somatostatin receptor 2 [K04218]
Sstr3 (102911920): somatostatin receptor 3 [K04219]
Sstr4 (102914459): somatostatin receptor 4 [K04220]
Sstr5 (102916304): somatostatin receptor 5 [K04221]
Tacr1 (102922653): tachykinin receptor 1 [K04222]
Tacr2 (102910415): tachykinin receptor 2 [K04223]
Avpr1a (102911048): arginine vasopressin receptor 1A [K04226]
Avpr1b (102921276): arginine vasopressin receptor 1B [K04227]
Avpr2 (102927877): arginine vasopressin receptor 2 [K04228]
Oxtr (102918843): oxytocin receptor [K04229]
F2rl2 (102908486): coagulation factor II (thrombin) receptor-like 2 [K04235]
F2rl3 (102918608): coagulation factor II (thrombin) receptor-like 3 [K04236]
Hcrtr2 (102910421): hypocretin (orexin) receptor 2 [K04239]
Uts2r (102905927): urotensin 2 receptor [K04241]
Fshr (102925399): follicle stimulating hormone receptor [K04247]
Lhcgr (102925710): lutropin-choriogonadotropic hormone receptor [K04248]
Tshr (102916858): thyrotropin receptor [K04249]
Ptger1 (102903763): prostaglandin E receptor 1 [K04258]
Ptger2 (102922955): prostaglandin E receptor 2 [K04259]
Ptger3 (102920491): prostaglandin E receptor 3 [K04260]
Ptger4 (102911271): prostaglandin E receptor 4 [K04261]
Ptgfr (102909526): prostaglandin F receptor [K04262]
Ptgir (102928862): prostacyclin receptor [K04263]
Tbxa2r (102914529): thromboxane A2 receptor [K04264]
Adora1 (102924555): adenosine receptor A1 [K04265]
Adora2a (102924949): adenosine receptor A2a [K04266]
Adora2b (102928564): adenosine receptor A2b [K04267]
Adora3 (102912696): adenosine receptor A3 [K04268]
P2ry2 (102918387): P2Y purinoceptor 2 [K04269]
P2ry1 (102909652): P2Y purinoceptor 1 [K04270]
P2ry4 (102915373): P2Y purinoceptor 4 [K04271]
Lpar6 (102925740): lysophosphatidic acid receptor 6 [K04273]
Cnr1 (102910533): cannabinoid receptor 1 [K04277]
Cnr2 (102922971): cannabinoid receptor 2 [K04278]
Ptafr (102925465): platelet-activating factor receptor [K04279]
Gnrhr (102923015): gonadotropin-releasing hormone receptor [K04280]
Trhr (102909911): thyrotropin-releasing hormone receptor [K04282]
102923343: thyrotropin-releasing hormone receptor [K04282]
Ghsr (102928651): growth hormone secretagogue receptor [K04284]
Mtnr1a (102903754): melatonin receptor type 1A [K04285]
Mtnr1b (102920355): melatonin receptor type 1B [K04286]
S1pr1 (102913494): (RefSeq) sphingosine 1-phosphate receptor 1 [K04288]
Lpar1 (102911312): lysophosphatidic acid receptor 1 [K04289]
Lpar2 (102912329): lysophosphatidic acid receptor 2 [K04291]
S1pr2 (102911618): sphingosine 1-phosphate receptor 2 [K04292]
S1pr4 (102911083): sphingosine 1-phosphate receptor 4 [K04293]
S1pr5 (102907253): sphingosine 1-phosphate receptor 5 [K04295]
Ltb4r2 (102915804): leukotriene B4 receptor 2 [K04297]
102909383: proto-oncogene Mas [K04303]
Rxfp1 (102905380): relaxin family peptide receptor 1 [K04306]
Prlhr (102913390): prolactin releasing hormone receptor [K04314]
Mchr1 (102906504): melanin-concentrating hormone receptor 1 [K04320]
Cysltr1 (102905217): cysteinyl leukotriene receptor 1 [K04322]
Cysltr2 (102926670): cysteinyl leukotriene receptor 2 [K04323]
Ptgdr (102923272): prostaglandin D2 receptor [K04332]
Crhr1 (102909636): corticotropin releasing hormone receptor 1 [K04578]
Crhr2 (102928629): corticotropin releasing hormone receptor 2 [K04579]
Gipr (102916996): gastric inhibitory polypeptide receptor [K04580]
Glp2r (102911768): glucagon-like peptide 2 receptor [K04582]
Gcgr (102918302): glucagon receptor [K04583]
Pth1r (102928294): parathyroid hormone receptor 1 [K04585]
Pth2r (102903481): parathyroid hormone receptor 2 [K04586]
Adcyap1r1 (102926641): pituitary adenylate cyclase-activating polypeptide type I receptor [K04587]
Sctr (102907341): secretin receptor [K04588]
Vipr1 (102913620): vasoactive intestinal peptide receptor 1 [K04589]
Grm1 (102923103): metabotropic glutamate receptor 1 isoform X1 [K04603]
Grm5 (102910891): metabotropic glutamate receptor 5 [K04604]
Grm2 (102912119): metabotropic glutamate receptor 2 [K04605]
Grm3 (102911210): metabotropic glutamate receptor 3 [K04606]
Grm4 (102916604): metabotropic glutamate receptor 4 [K04607]
Grm6 (102902823): metabotropic glutamate receptor 6 [K04608]
Grm7 (102912490): metabotropic glutamate receptor 7 [K04609]
Grm8 (102921119): metabotropic glutamate receptor 8 [K04610]
Gabbr1 (102916084): gamma-aminobutyric acid type B receptor [K04615]
Gabbr2 (102919237): gamma-aminobutyric acid type B receptor [K04615]
Gpr156 (102912540): gamma-aminobutyric acid type B receptor-like [K04617]
Chrna1 (102909971): nicotinic acetylcholine receptor alpha-1 [K04803]
Chrna2 (102902933): nicotinic acetylcholine receptor alpha-2 [K04804]
Chrna3 (102921288): nicotinic acetylcholine receptor alpha-3 [K04805]
Chrna4 (102903997): nicotinic acetylcholine receptor alpha-4 [K04806]
Chrna5 (102906656): nicotinic acetylcholine receptor alpha-5 [K04807]
Chrna6 (102924195): nicotinic acetylcholine receptor alpha-6 [K04808]
102923597: nicotinic acetylcholine receptor alpha-7 [K04809]
Chrna9 (102911057): nicotinic acetylcholine receptor alpha-9 [K04810]
Chrna10 (102917703): nicotinic acetylcholine receptor alpha-10 [K04811]
Chrnb1 (102917299): nicotinic acetylcholine receptor beta-1 [K04812]
Chrnb2 (102909894): nicotinic acetylcholine receptor beta-2 [K04813]
Chrnb3 (102924713): nicotinic acetylcholine receptor beta-3 [K04814]
Chrnb4 (102906352): nicotinic acetylcholine receptor beta-4 [K04815]
Chrnd (102925805): nicotinic acetylcholine receptor delta [K04816]
Chrne (102909662): nicotinic acetylcholine receptor epsilon [K04817]
Chrng (102926324): nicotinic acetylcholine receptor gamma [K04818]
Lepr (102912120): (RefSeq) leptin receptor isoform X4 [K05062]
Ghr (102905778): growth hormone receptor [K05080]
Prlr (102916130): prolactin receptor [K05081]
Gabra3 (102909023): gamma-aminobutyric acid receptor subunit alpha [K05175]
Gabra5 (102912631): gamma-aminobutyric acid receptor subunit alpha [K05175]
Gabra2 (102914124): gamma-aminobutyric acid receptor subunit alpha [K05175]
Gabra6 (102914169): gamma-aminobutyric acid receptor subunit alpha [K05175]
Gabra1 (102915004): gamma-aminobutyric acid receptor subunit alpha [K05175]
Gabra4 (102915053): gamma-aminobutyric acid receptor subunit alpha [K05175]
Gabrb3 (102903173): gamma-aminobutyric acid receptor subunit beta [K05181]
Gabrb2 (102913243): gamma-aminobutyric acid receptor subunit beta [K05181]
Gabrb1 (102915781): gamma-aminobutyric acid receptor subunit beta [K05181]
Gabrd (102904603): gamma-aminobutyric acid receptor subunit delta [K05184]
Gabrg3 (102912314): gamma-aminobutyric acid receptor subunit gamma [K05186]
Gabrg1 (102913815): gamma-aminobutyric acid receptor subunit gamma [K05186]
Gabrg2 (102915317): gamma-aminobutyric acid receptor subunit gamma [K05186]
Gabrp (102915468): gamma-aminobutyric acid receptor subunit pi [K05189]
Gabrr2 (102907613): gamma-aminobutyric acid receptor subunit rho [K05190]
Gabrr1 (102908209): gamma-aminobutyric acid receptor subunit rho [K05190]
Gabrr3 (102914446): gamma-aminobutyric acid receptor subunit rho [K05190]
Gabrq (102909644): gamma-aminobutyric acid receptor subunit theta [K05192]
Glra1 (102906840): glycine receptor alpha-1 [K05193]
Glra2 (102915743): glycine receptor alpha-2 [K05194]
Glra3 (102920153): glycine receptor alpha-3 [K05195]
Gria1 (102907451): glutamate receptor 1 [K05197]
Gria2 (102920836): glutamate receptor 2 [K05198]
Gria3 (102920839): glutamate receptor 3 [K05199]
Gria4 (102927536): glutamate receptor 4 [K05200]
Grik1 (102918603): glutamate receptor, ionotropic kainate 1 [K05201]
Grik2 (102924557): glutamate receptor, ionotropic kainate 2 [K05202]
Grik3 (102920534): glutamate receptor, ionotropic kainate 3 [K05203]
Grik4 (102920321): glutamate receptor, ionotropic kainate 4 [K05204]
Grik5 (102914874): glutamate receptor, ionotropic kainate 5 [K05205]
Grid2 (102917478): glutamate receptor delta-2 subunit [K05207]
Grin1 (102903921): glutamate receptor ionotropic, NMDA 1 [K05208]
Grin2a (102913244): glutamate receptor ionotropic, NMDA 2A [K05209]
Grin2c (102916301): glutamate receptor ionotropic, NMDA 2C [K05211]
Grin2d (102907347): glutamate receptor ionotropic, NMDA 2D [K05212]
Grin3a (102911244): glutamate receptor ionotropic, NMDA 3A [K05213]
Grin3b (102907024): glutamate receptor ionotropic, NMDA 3B [K05214]
P2rx2 (102913832): P2X purinoceptor 2 [K05216]
P2rx3 (102911326): P2X purinoceptor 3 [K05217]
P2rx4 (102915099): P2X purinoceptor 4 [K05218]
P2rx5 (102925124): P2X purinoceptor 5 [K05219]
P2rx7 (102915411): P2X purinoceptor 7 [K05220]
P2rx6 (102903922): P2X purinoceptor 6 [K05221]
Trpv1 (102926671): transient receptor potential cation channel subfamily V member 1 [K05222]
Apln (102927489): apelin [K05225]
Cck (102907227): cholecystokinin [K05226]
Edn3 (102922758): endothelin-3 [K05227]
Pomc (102928137): proopiomelanocortin [K05228]
Npy (102928163): neuropeptide Y [K05232]
Sst (102920022): somatostatin [K05237]
Tac1 (102919306): tachykinin 1 [K05239]
Tac3 (102919049): tachykinin 3 [K05240]
Avp (102905502): arginine vasopressin [K05242]
Oxt (102905186): oxytocin-neurophysin 1 [K05243]
Gal (102923824): galanin [K05244]
Tshb (102926216): thyrotropin subunit beta [K05251]
Trh (102918736): thyrotropin-releasing hormone [K05253]
Crh (102904823): corticotropin-releasing hormone [K05256]
Gcg (102902818): glucagon [K05259]
Ghrh (102904673): growth hormone-releasing hormone [K05260]
Adcyap1 (102928457): pituitary adenylate cyclase-activating polypeptide [K05262]
Vip (102924309): vasoactive intestinal peptide [K05264]
Npb (102903130): preproneuropeptide B [K05267]
Npbwr1 (102913985): neuropeptides B/W receptor 1 [K05268]
Prlh (121821887): prolactin-releasing peptide [K05269]
Lep (102919792): leptin [K05424]
102923755: growth hormone [K05438]
Prl (102908847): prolactin [K05439]
Tspo (102921250): translocator protein [K05770]
Nr3c1 (102925246): glucocorticoid receptor [K05771]
Drd5 (102909618): dopamine receptor D5 [K05840]
Thrb (102916793): thyroid hormone receptor beta [K08362]
Kiss1r (102911581): KISS1 receptor [K08374]
P2ry13 (102912642): P2Y purinoceptor 13 [K08388]
Rxfp3 (102905776): relaxin family peptide receptor 3 [K08397]
Cga (102914613): glycoprotein hormones alpha chain [K08522]
Agt (102926969): angiotensinogen [K09821]
Pdyn (102924335): proenkephalin B (prodynorphin) [K15840]
Edn1 (102927882): endothelin-1 [K16366]
Pgrmc2 (102923233): membrane-associated progesterone receptor component [K17278]
Pgrmc1 (102925849): membrane-associated progesterone receptor component [K17278]
Rln3 (102907702): relaxin 3 [K22000]
Kiss1 (102920775): metastasis-suppressor KiSS-1 [K23140]
Slurp1 (102921670): secreted Ly-6/uPAR-related protein 1 [K23681]
Slurp2 (121824262): secreted Ly-6/uPAR-related protein 2 [K23682]
Apela (107402527): apelin receptor early endogenous ligand [K25355]
Lypd6 (102905233): Ly-6/uPAR domain-containing protein 6 [K25367]
Gpha2 (102925077): glycoprotein hormone alpha-2 [K25483]
